Organism: Olea europaea var. sylvestris

Inferred computationally, by protein orthology, from the curated rice pathway; names of forms and residue numbers follow that pathway's proteins.

Steps (the source gives no order; links and order are inferred where one step's product is used by another):

(1) Localization of GRF4
Equation: Homologues of GRF4 [cytosol] → Homologues of GRF4 [nucleoplasm]
Where:
  Homologues of GRF4 = any of OE9A026675, OE9A053365
Next: step 2

(2) GRF4 and GIF1 (Transcription factor:coactivator) complex formation
Equation: Homologues of GRF4 + Homologues of GIF1 → GRF4:GIF1
Takes place in: nucleoplasm
Where:
  Homologues of GIF1 = any of OE9A105874, OE9A046588, OE9A066660, OE9A072265, OE9A000287
  GRF4:GIF1 = complex of Homologues of GRF4, Homologues of GIF1

(3) Localization of SPL13
Equation: Homologues of SPL13 [cytosol] → Homologues of SPL13 [nucleoplasm]
Where:
  Homologues of SPL13 = any of OE9A000854, OE9A100773, OE9A034411, OE9A099889, OE9A116413, OE9A038130, OE9A030466, OE9A032465, OE9A005217

(4) Localization of SPL14
Equation: Homologues of IPA1 (SPL14) [cytosol] → Homologues of IPA1 (SPL14) [nucleoplasm]
Where:
  Homologues of IPA1 (SPL14) = any of OE9A110924, OE9A032830, OE9A009520, OE9A035286, OE9A045258

(5) Localization of GRF6
Equation: Homologues of GRF6 [cytosol] → Homologues of GRF6 [nucleoplasm]
Where:
  Homologues of GRF6 = any of OE9A035243, OE9A024920, OE9A053502, OE9A083197, OE9A096035, OE9A091428, OE9A022190

Participating genes (sub-pathways included) (177): OE9A000287, OE9A000684, OE9A000852, OE9A000854, OE9A002817, OE9A003017, OE9A003128, OE9A003744, OE9A004207, OE9A004451, OE9A004471, OE9A005217, OE9A005530, OE9A006448, OE9A007925, OE9A008174, OE9A008630, OE9A009041, OE9A009520, OE9A010198, OE9A013272, OE9A013411, OE9A013744, OE9A014464, OE9A015225, OE9A015699, OE9A016584, OE9A017148, OE9A017474, OE9A017996, OE9A018232, OE9A019596, OE9A020381, OE9A020465, OE9A022190, OE9A022977, OE9A023010, OE9A024920, OE9A026675, OE9A026684, OE9A026857, OE9A028234, OE9A028502, OE9A030466, OE9A030529, OE9A032168, OE9A032465, OE9A032811, OE9A032830, OE9A032959, OE9A034411, OE9A034955, OE9A035067, OE9A035212, OE9A035243, OE9A035286, OE9A035436, OE9A036288, OE9A036332, OE9A037293, OE9A037865, OE9A038130, OE9A038377, OE9A038836, OE9A039421, OE9A040519, OE9A040961, OE9A040991, OE9A041798, OE9A041842, OE9A042179, OE9A042359, OE9A042452, OE9A042484, OE9A043912, OE9A045258, OE9A045677, OE9A045718, OE9A046588, OE9A046725, OE9A046835, OE9A047596, OE9A047839, OE9A048000, OE9A048474, OE9A050266, OE9A051002, OE9A053074, OE9A053365, OE9A053502, OE9A053991, OE9A054156, OE9A056306, OE9A057343, OE9A058969, OE9A059358, OE9A059363, OE9A061933, OE9A062117, OE9A062911, OE9A063265, OE9A063555, OE9A063949, OE9A064779, OE9A065692, OE9A065888, OE9A066660, OE9A069176, OE9A070555, OE9A070593, OE9A071563, OE9A071579, OE9A072071, OE9A072265, OE9A073591, OE9A073867, OE9A074420, OE9A075729, OE9A077035, OE9A078915, OE9A081414, OE9A081758, OE9A083119, OE9A083197, OE9A083239, OE9A084252, OE9A084647, OE9A085232, OE9A085856, OE9A087756, OE9A089797, OE9A090267, OE9A090290, OE9A090722, OE9A091126, OE9A091428, OE9A092295, OE9A093015, OE9A094055, OE9A094847, OE9A096035, OE9A097405, OE9A097517, OE9A097667, OE9A098528, OE9A099286, OE9A099889, OE9A100299, OE9A100773, OE9A102547, OE9A103523, OE9A104265, OE9A105013, OE9A105726, OE9A105874, OE9A106527, OE9A107041, OE9A109513, OE9A109868, OE9A109906, OE9A110180, OE9A110924, OE9A112366, OE9A112510, OE9A112589, OE9A114163, OE9A115019, OE9A116413, OE9A117862, OE9A118993, OE9A119268, OE9A119878, OE9A120958, OE9A121027, OE9A121385, OE9A121415, OE9A121706

Pathway: Regulation of seed size
Plant Reactome R-OES-9035605

Part of: Seed development
Contains the pathways:
- Brassinosteroid signaling
- Auxin signalling